Lactucaxanthin biosynthesis

Organism: Cicer arietinum
Source: Plant Reactome R-CAR-1119492; GO: xanthophyll biosynthetic process (GO:0016123)

Inferred computationally, by protein orthology, from the curated rice pathway; names of forms and residue numbers follow that pathway's proteins.

Part of: Secondary metabolism

Steps in order:

Step 1: epsilon-ring hydroxylase
Equation: epsilon-carotene + O2 + hydrogen donor -> epsilon,epsilon-carotene-3-diol + H2O + hydrogen acceptor
Location: cytosol
Catalysed by: Homologues of epsilon hydroxylase (LOC_OS10G39930.1)
Where:
  Homologues of epsilon hydroxylase (LOC_OS10G39930.1) = any of Ca_26057, Ca_19062
Leads to: step 2

Step 2: epsilon-ring hydroxylase
Equation: epsilon,epsilon-carotene-3-diol + O2 + hydrogen donor -> lactucaxanthin + H2O + hydrogen acceptor
Location: cytosol
Catalysed by: Homologues of epsilon hydroxylase (LOC_OS10G39930.1)

Participating genes (2): Ca_19062, Ca_26057